Glyoxylate Metabolism in Porphyromonas catoniae ATCC 51270
Subsystem of EMBL GEMs Porphyromonas catoniae ATCC 51270, a genome-scale metabolic model of Porphyromonas catoniae ATCC 51270. It holds 3 reactions and 1 gene.
The model file names no subsystems; reactions are grouped by the subsystem or pathway that their identifiers have in BiGG, VMH, KEGG or MetaCyc, so a group may be only a fragment of its pathway.

1. Glycerate kinase (GLYCK), EC 2.7.1.31
   ATP + (R)-Glycerate => 3-Phospho-D-glycerate + ADP + H+  (cytosol)

2. Glycolate dehydrogenase (NAD) (GLYCLTDx), EC 1.1.1.79
   Glyoxylate + H+ + NADH => Glycolate + NAD+  (cytosol)
   Genes: WP_044169512.1

3. Glycolate dehydrogenase (NADP) (GLYCLTDy), EC 1.1.1.79
   Glyoxylate + H+ + NADPH => Glycolate + NADP+  (cytosol)
   Genes: WP_044169512.1